Galactose metabolism - Campylobacter novaezeelandiae
KEGG pathway cnv00052
Organism: Campylobacter novaezeelandiae (Prokaryotes > Bacteria > Campylobacterota > Campylobacter)
The steps and any description are KEGG's general ones. This genome's genes are matched to them by orthology.
Only part of this genome's gene assignments is listed here.
Class: Metabolism > Carbohydrate metabolism

UDP-Galf biosynthesis, UDP-Glc => UDP-Galf (module M01004, complete in this genome)
1) UDP-glucose <=> UDP-alpha-D-galactose (R00291, EC 5.1.3.2). Catalysed by UDP-glucose 4-epimerase: CNZW441b_0353, gne (CNZW441b_1134).
2) UDP-alpha-D-galactose <=> UDP-alpha-D-galactofuranose (R00505, EC 5.4.99.9). Catalysed by UDP-galactopyranose mutase: CNZW441b_0354.

Further reactions
* D-Glucose 1-phosphate <=> UDP-glucose. UTP + D-Glucose 1-phosphate <=> Diphosphate + UDP-glucose (R00289, EC 2.7.7.9). Catalysed by UTP--glucose-1-phosphate uridylyltransferase: galU (CNZW441b_0289).
* D-Glucose 1-phosphate <=> alpha-D-Glucose 6-phosphate (R00959, EC 5.4.2.2). Catalysed by phosphomannomutase / phosphoglucomutase: CNZW441b_1287.

Modules complete in this genome
* UDP-Galf biosynthesis, UDP-Glc => UDP-Galf (M01004)
